Pyruvate metabolism in Pseudanabaenococcus habilitatus PCC 7502
Subsystem of KBase model GCF_000317085.1, a genome-scale metabolic model of Pseudanabaenococcus habilitatus PCC 7502. It holds 7 reactions and 6 genes.
The model file names no subsystems; reactions are grouped by the subsystem or pathway that their identifiers have in BiGG, VMH, KEGG or MetaCyc, so a group may be only a fragment of its pathway.

1. phosphate:oxaloacetate carboxy-lyase (adding phosphate;phosphoenolpyruvate-forming) (rxn00251_c0), EC 4.1.1.31
   Phosphate + Oxaloacetate + H+ ⇌ H2O + CO2 + Phosphoenolpyruvate  (cytosol)
   Genes: SYN7502_RS03320

2. (S)-Malate:NADP+ oxidoreductase(oxaloacetate-decarboxylating) (rxn00161_c0), EC 1.1.1.40
   NADP + L-Malate → NADPH + CO2 + Pyruvate  (cytosol)
   Genes: SYN7502_RS17265

3. (R)-Lactate:ferricytochrome-c 2-oxidoreductase (rxn00146_c0), EC 1.1.2.4
   2 Cytochrome c3+ + D-Lactate ⇌ Pyruvate + 2 H+ + 2 Cytochrome c2+  (cytosol)
   Genes: SYN7502_RS11950

4. ATP:pyruvate,water phosphotransferase (rxn00147_c0), EC 2.7.9.2
   H2O + ATP + Pyruvate → Phosphate + AMP + Phosphoenolpyruvate + 3 H+  (cytosol)
   Genes: SYN7502_RS00440

5. (R)-Lactate:NAD+ oxidoreductase (rxn00500_c0), EC 1.1.1.28
   NAD + D-Lactate ⇌ NADH + Pyruvate + H+  (cytosol)
   Genes: SYN7502_RS11950

6. (R)-S-Lactoylglutathione hydrolase (rxn01274_c0), EC 3.1.2.6
   H2O + (R)-S-Lactoylglutathione → GSH + H+ + D-Lactate  (cytosol)
   Genes: SYN7502_RS06635

7. (R)-S-Lactoylglutathione methylglyoxal-lyase (isomerizing) (rxn01834_c0), EC 4.4.1.5
   (R)-S-Lactoylglutathione ⇌ GSH + 2-Oxopropanal  (cytosol)
   Genes: SYN7502_RS13070

Genes: SYN7502_RS11950, SYN7502_RS00440, SYN7502_RS03320, SYN7502_RS17265, SYN7502_RS06635, SYN7502_RS13070